DTDP-L-rhamnose biosynthesis in Oceanobacillus bengalensis

Class: Carbohydrate biosynthesis. Proteins placed by automatic annotation (unreviewed entries).

Member: dTDP-4-dehydrorhamnose 3,5-epimerase (EC 5.1.3.13). Genes: rfbC (D8M05_17325, A0A494YSJ4), rfbC (D8M05_09500, A0A494YZX2)
  dTDP-4-dehydro-6-deoxy-alpha-D-glucose = dTDP-4-dehydro-beta-L-rhamnose [RHEA:16969]
Other members. Genes: rfbD (D8M05_17320, A0A494YSK9), rfbD (D8M05_09495, A0A494YZS9)
